A KEGG organism pathway
Organism: Candidatus Minimicrobia vallesae (Prokaryotes > Bacteria > Bacteria incertae sedis > Minimicrobia)
Genes are placed on KEGG's reference pathway by orthology. The organism may not use every step.
Only part of this genome's gene assignments is listed here.

[Genes]
- ligA (KOY49_03415): DNA ligase (NAD+) [K01972; EC 6.5.1.2]
- dnaB (KOY49_02085): replicative DNA helicase [K02314; EC 5.6.2.3]
- dnaE (KOY49_03040): DNA polymerase III subunit alpha [K02337; EC 2.7.7.7]
- dnaX (KOY49_02090): DNA polymerase III subunit gamma/tau [K02343; EC 2.7.7.7]

Name of this pathway: DNA replication - Candidatus Minimicrobia vallesae
KEGG pathway mvl03030
Class: Genetic Information Processing > Replication and repair
